Organism: Glycine max
Source: MapMan bin assignment (PLAZA 5.0)

Genes assigned to this bin (4):
- LOC100801538 (shugoshin-1)
- LOC100778812 (SHUGOSHIN 2)
- LOC100800445 (SHUGOSHIN 1)
- LOC102665348 (shugoshin-1)

MapMan bin: Cell cycle organisation > mitosis and meiosis > sister chromatid separation > cohesin dissociation > centromeric cohesion protection factor (SGO)
Identifier: 13.3.4.4.2
Parent bin: Cell cycle organisation > mitosis and meiosis > sister chromatid separation > cohesin dissociation
